Pathway: Oxidative phosphorylation - Intestinimonas butyriciproducens
KEGG pathway ibu00190
Organism: Intestinimonas butyriciproducens (Prokaryotes > Bacteria > Clostridia > Intestinimonas)
Derived from the reference map by orthology, which does not show that the pathway is active here.
Class: Metabolism > Energy metabolism

[Genes]
- IB211_03055: V-type ATP synthase subunit A [K02117; EC 7.1.2.2, 7.2.2.1]
- IB211_03056: V-type ATP synthase subunit B [K02118]
- IB211_03053: V-type ATP synthase subunit C [K02119]
- IB211_03057: V-type ATP synthase subunit D [K02120]
- IB211_03052: V-type ATP synthase subunit E [K02121]
- IB211_03054: V-type ATP synthase subunit F [K02122]
- IB211_03049: hypothetical protein [K02107]
- IB211_03050: V-type ATP synthase subunit I [K02123]
- IB211_03051: V-type ATP synthase subunit K [K02124]
- IB211_02617: Inorganic pyrophosphatase [K01507; EC 3.6.1.1]
- IB211_02164: Polyphosphate kinase [K00937; EC 2.7.4.1]

[Modules complete in this genome]
- V/A-type ATPase, prokaryotes (M00159)
